Lipopolysaccharide biosynthesis in Pseudomonas kribbensis

Class: Bacterial outer membrane biogenesis. Proteins placed by automatic annotation (unreviewed entries).

Member: 3-deoxy-8-phosphooctulonate synthase (EC 2.5.1.55). Genes: kdsA (DLD99_06360, A0A345RLE0)
  D-arabinose 5-phosphate + phosphoenolpyruvate + H2O = 3-deoxy-alpha-D-manno-2-octulosonate-8-phosphate + phosphate [RHEA:14053]
Member: UDP-glucuronic acid oxidase (UDP-4-keto-hexauronic acid decarboxylating) (EC 1.1.1.305); UDP-4-amino-4-deoxy-L-arabinose formyltransferase (EC 2.1.2.13). Genes: arnA (DLD99_14965, A0A345RR01)
  UDP-alpha-D-glucuronate + NAD(+) = UDP-beta-L-threo-pentopyranos-4-ulose + CO2 + NADH [RHEA:24702]
  UDP-4-amino-4-deoxy-beta-L-arabinose + (6R)-10-formyltetrahydrofolate = UDP-4-deoxy-4-formamido-beta-L-arabinose + (6S)-5,6,7,8-tetrahydrofolate + H(+) [RHEA:24706]
Member: UDP-4-amino-4-deoxy-L-arabinose aminotransferase (EC 2.6.1.87). Genes: arnB (DLD99_14955, A0A345RQZ9)
  UDP-4-amino-4-deoxy-beta-L-arabinose + 2-oxoglutarate = UDP-beta-L-threo-pentopyranos-4-ulose + L-glutamate [RHEA:24710]
Member: undecaprenyl-phosphate 4-deoxy-4-formamido-L-arabinose transferase (EC 2.4.2.53). Genes: arnC (DLD99_14960, A0A345RR00)
  UDP-4-deoxy-4-formamido-beta-L-arabinose + di-trans,octa-cis-undecaprenyl phosphate = 4-deoxy-4-formamido-alpha-L-arabinopyranosyl di-trans,octa-cis-undecaprenyl phosphate + UDP [RHEA:27722]
Member: 4-deoxy-4-formamido-L-arabinose-phosphoundecaprenol deformylase (EC 3.5.1.n3). Genes: arnD (DLD99_14970, A0A345RR02)
  4-deoxy-4-formamido-alpha-L-arabinopyranosyl di-trans,octa-cis-undecaprenyl phosphate + H2O = 4-amino-4-deoxy-alpha-L-arabinopyranosyl di-trans,octa-cis-undecaprenyl phosphate + formate [RHEA:27734]
Member: Kdo2-lipid IVA acyltransferase (EC 2.3.1.241). Genes: lpxL (DLD99_09320, A0A345RMZ4)
  an alpha-Kdo-(2->4)-alpha-Kdo-(2->6)-lipid IVA + a fatty acyl-[ACP] = an alpha-Kdo-(2->4)-alpha-Kdo-(2->6)-(acyl)-lipid IVA + holo-[ACP] [RHEA:69396]
Other members. Genes: arnE (DLD99_14980, A0A345RR04), arnF (DLD99_14985, A0A345RR05)
